Threonine and Lysine Metabolism in Thermanaerovibrio acidaminovorans DSM 6589
Subsystem of EMBL GEMs Thermanaerovibrio acidaminovorans DSM 6589, a genome-scale metabolic model of Thermanaerovibrio acidaminovorans DSM 6589. It holds 12 reactions and 13 genes.
The model file names no subsystems; reactions are grouped by the subsystem or pathway that their identifiers have in BiGG, VMH, KEGG or MetaCyc, so a group may be only a fragment of its pathway.

reaction | equation | compartment | EC | gene rule | PMID
ASPK: Aspartate kinase | L-Aspartate + ATP <-> 4-Phospho-L-aspartate + ADP | cytosol | 2.7.2.4 | YP_003317752.1 | -
ASAD: Aspartate-semialdehyde dehydrogenase | L-Aspartate 4-semialdehyde + NADP+ + Phosphate <-> 4-Phospho-L-aspartate + H+ + NADPH | cytosol | 1.2.1.11 | YP_003317751.1 | -
ATHRDHr: L-allo-threonine dehydrogenase | L-Allo-threonine + NADP+ <-> L-2-Amino-3-oxobutanoate + H+ + NADPH | cytosol | 1.1.1.381 | - | -
HSDy: Homoserine dehydrogenase (NADPH) | L-Homoserine + NADP+ <-> L-Aspartate 4-semialdehyde + H+ + NADPH | cytosol | 1.1.1.3 | YP_003317024.1 or YP_003317752.1 | -
DHDPS: Dihydrodipicolinate synthase | L-Aspartate 4-semialdehyde + Pyruvate -> 2,3-Dihydrodipicolinate + H+ + 2 H2O | cytosol | - | - | -
DHDPRy: Dihydrodipicolinate reductase (NADPH) | 2,3-Dihydrodipicolinate + H+ + NADPH -> NADP+ + 2,3,4,5-Tetrahydrodipicolinate | cytosol | 1.3.1.26 | YP_003318096.1 | -
THDPS: Tetrahydrodipicolinate succinylase | H2O + Succinyl-CoA + 2,3,4,5-Tetrahydrodipicolinate -> CoA + N-Succinyl-2-L-amino-6-oxoheptanedioate | cytosol | 2.3.1.117 | YP_003317219.1 | -
SDPTA: Succinyldiaminopimelate transaminase | 2-Oxoglutarate + N-Succinyl-LL-2,6-diaminoheptanedioate <-> L-Glutamate + N-Succinyl-2-L-amino-6-oxoheptanedioate | cytosol | 2.6.1.17 | YP_003316968.1 | -
HSK: Homoserine kinase | ATP + L-Homoserine -> ADP + H+ + O-Phospho-L-homoserine | cytosol | 2.7.1.39 | YP_003317753.1 | -
THRS: Threonine synthase | H2O + O-Phospho-L-homoserine -> Phosphate + L-Threonine | cytosol | 4.2.3.1 | YP_003317754.1 | -
SDPDS: Succinyl-diaminopimelate desuccinylase | H2O + N-Succinyl-LL-2,6-diaminoheptanedioate -> LL-2,6-Diaminoheptanedioate + Succinate | cytosol | 3.5.1.18 | YP_003316943.1 or YP_003316969.1 or YP_003317159.1 or YP_003317443.1 | -
DAPE: Diaminopimelate epimerase | LL-2,6-Diaminoheptanedioate <-> Meso-2,6-Diaminoheptanedioate | cytosol | 5.1.1.7 | YP_003316585.1 | -